Organism: Muntiacus muntjak. Proteins placed by automatic annotation (unreviewed entries).

Other members. Genes: FD754_022375 (A0A5N3V8P0), FD754_001371 (A0A5N3W957), FD754_009518 (A0A5N3WU39)

Pathway: glycerol degradation via glycerol kinase pathway (polyol metabolism) in Muntiacus muntjak.
